Glycine biosynthesis in Staphylococcus rostri

Class: Amino-acid biosynthesis. Proteins placed by automatic annotation (unreviewed entries).

Sub-pathway: glycine from L-serine
Step 1 of 1: glycine hydroxymethyltransferase (EC 2.1.2.1). Genes: glyA (CD122_08295, A0A2K3YLG4)
  (6R)-5,10-methylene-5,6,7,8-tetrahydrofolate + glycine + H2O = (6S)-5,6,7,8-tetrahydrofolate + L-serine [RHEA:15481]
